# 3 > 13 > 8

Organism: Solanum tuberosum
Source: MapMan bin assignment (Mercator4 v7, UniTato)

Genes assigned to this bin (3):
- Soltu.DM.12G008450
- Soltu.DM.08G029290
- Soltu.DM.08G027220

Identifier: 3.13.8
Parent bin: Carbohydrate metabolism > nucleotide sugar biosynthesis
